Membrane Lipid Metabolism in Poseidonocella pacifica DSM 29316
Subsystem of EMBL GEMs Poseidonocella pacifica DSM 29316, a genome-scale metabolic model of Poseidonocella pacifica DSM 29316. It holds 58 reactions and 26 genes.
The model file names no subsystems; reactions are grouped by the subsystem or pathway that their identifiers have in BiGG, VMH, KEGG or MetaCyc, so a group may be only a fragment of its pathway.

- Butanoyl-CoA + FAD <=> Crotonoyl-CoA + FADH2 in the cytosol. Acyl-CoA dehydrogenase (butanoyl-CoA) (EC 1.3.99.3), encoded by WP_092063014.1 or WP_092064041.1.
- (S)-3-Hydroxybutanoyl-CoA <=> Crotonoyl-CoA + H2O in the cytosol. 3-hydroxyacyl-CoA dehydratase (3-hydroxybutanoyl-CoA) (EC 4.2.1.55), encoded by WP_092059499.1 or WP_092063854.1 or WP_092065594.1.
- FAD + Hexanoyl-CoA (n-C6:0CoA) <=> FADH2 + Trans-Hex-2-enoyl-CoA in the cytosol. Acyl-CoA dehydrogenase (hexanoyl-CoA) (EC 1.3.99.3), encoded by WP_092063014.1 or WP_092064041.1.
- (S)-3-Hydroxyhexanoyl-CoA <=> H2O + Trans-Hex-2-enoyl-CoA in the cytosol. 3-hydroxyacyl-CoA dehydratase (3-hydroxyhexanoyl-CoA) (EC 4.2.1.74), encoded by WP_092059499.1 or WP_092063854.1 or WP_092065594.1.
- FAD + Octanoyl-CoA (n-C8:0CoA) <=> FADH2 + Trans-Oct-2-enoyl-CoA in the cytosol. Acyl-CoA dehydrogenase (octanoyl-CoA) (EC 1.3.99.3), encoded by WP_092063014.1 or WP_092064041.1.
- (S)-3-Hydroxyoctanoyl-CoA <=> H2O + Trans-Oct-2-enoyl-CoA in the cytosol. 3-hydroxyacyl-CoA dehydratase (3-hydroxyoctanoyl-CoA) (EC 4.2.1.74), encoded by WP_092059499.1 or WP_092063854.1 or WP_092065594.1.
- Dodecanoyl-CoA (n-C12:0CoA) + FAD => Trans-Dodec-2-enoyl-CoA + FADH2 in the cytosol. Acyl-CoA dehydrogenase (dodecanoyl-CoA) (EC 1.3.99.3), encoded by WP_092063014.1 or WP_092064041.1.
- (S)-3-Hydroxydodecanoyl-CoA <=> Trans-Dodec-2-enoyl-CoA + H2O in the cytosol. 3-hydroxyacyl-CoA dehydratase (3-hydroxydodecanoyl-CoA) (EC 4.2.1.74), encoded by WP_092059499.1 or WP_092063854.1 or WP_092065594.1.
- FAD + Tetradecanoyl-CoA (n-C14:0CoA) <=> FADH2 + Trans-Tetradec-2-enoyl-CoA in the cytosol. Acyl-CoA dehydrogenase (tetradecanoyl-CoA) (EC 1.3.99.3), encoded by WP_092063014.1 or WP_092064041.1.
- Tetradecenoyl-CoA (n-C14:1CoA) <=> Trans-Tetradec-2-enoyl-CoA in the cytosol. 3-cis-2-trans-enoyl-CoA isomerase (EC 5.3.3.8), encoded by WP_092059499.1 or WP_092063854.1 or WP_092066758.1.
- (S)-3-Hydroxytetradecanoyl-CoA <=> H2O + Trans-Tetradec-2-enoyl-CoA in the cytosol. 3-hydroxyacyl-CoA dehydratase (3-hydroxytetradecanoyl-CoA) (EC 4.2.1.74), encoded by WP_092059499.1 or WP_092063854.1 or WP_092065594.1.
- FAD + Stearoyl-CoA (n-C18:0CoA) <=> FADH2 + Trans-Octadec-2-enoyl-CoA in the cytosol. Acyl-CoA dehydrogenase (octadecanoyl-CoA), encoded by WP_092063014.1 or WP_092064041.1.
- Octadecenoyl-CoA (n-C18:1CoA) <=> Trans-Octadec-2-enoyl-CoA in the cytosol. 3-cis-2-trans-enoyl-CoA isomerase (EC 5.3.3.8), encoded by WP_092059499.1 or WP_092063854.1 or WP_092066758.1.
- (S)-3-Hydroxyoctadecanoyl-CoA <=> H2O + Trans-Octadec-2-enoyl-CoA in the cytosol. 3-hydroxyacyl-CoA dehydratase (3-hydroxyoctadecanoyl-CoA) (EC 4.2.1.134), encoded by WP_092059499.1 or WP_092063854.1.
- Hexadecenoyl-CoA (n-C16:1CoA) <=> Trans-Hexadec-2-enoyl-CoA in the cytosol. 3-cis-2-trans-enoyl-CoA isomerase (EC 5.3.3.8), encoded by WP_092059499.1 or WP_092063854.1 or WP_092066758.1.
- FAD + Palmitoyl-CoA (n-C16:0CoA) <=> FADH2 + Trans-Hexadec-2-enoyl-CoA in the cytosol. Acyl-CoA dehydrogenase (hexadecanoyl-CoA) (EC 1.3.99.3), encoded by WP_092063014.1 or WP_092064041.1.
- (S)-3-Hydroxyhexadecanoyl-CoA <=> H2O + Trans-Hexadec-2-enoyl-CoA in the cytosol. 3-hydroxyacyl-CoA dehydratase (3-hydroxyhexadecanoyl-CoA) (EC 4.2.1.74), encoded by WP_092059499.1 or WP_092063854.1 or WP_092065594.1.
- 2 Acetyl-CoA <=> Acetoacetyl-CoA + CoA in the cytosol. Acetyl-CoA C-acetyltransferase (EC 2.3.1.9), encoded by WP_092062866.1 or WP_092064047.1 or WP_092064127.1.
- Acetoacetyl-CoA + H+ + NADH <=> (S)-3-Hydroxybutanoyl-CoA + NAD+ in the cytosol. 3-hydroxyacyl-CoA dehydrogenase (acetoacetyl-CoA) (EC 1.1.1.35), encoded by WP_092066550.1.
- (S)-3-Hydroxybutanoyl-CoA + NAD+ => Acetoacetyl-CoA + H+ + NADH in the cytosol. 3-hydroxyacyl-CoA dehydrogenase (acetoacetyl-CoA) (EC 1.1.1.35), encoded by WP_092059497.1 or WP_092066758.1.
- Acetyl-CoA + Butanoyl-CoA <=> 3-Oxohexanoyl-CoA + CoA in the cytosol. Acetyl-CoA C-acyltransferase (butanoyl-CoA) (r) (EC 2.3.1.9), encoded by WP_092062866.1 or WP_092064047.1.
- 3-Oxohexanoyl-CoA + H+ + NADH <=> (S)-3-Hydroxyhexanoyl-CoA + NAD+ in the cytosol. 3-hydroxyacyl-CoA dehydrogenase (3-oxohexanoyl-CoA) (EC 1.1.1.35), encoded by WP_092066550.1.
- (S)-3-Hydroxyhexanoyl-CoA + NAD+ => 3-Oxohexanoyl-CoA + H+ + NADH in the cytosol. 3-hydroxyacyl-CoA dehydrogenase (3-oxohexanoyl-CoA) (EC 1.1.1.35), encoded by WP_092059497.1 or WP_092066758.1.
- Acetyl-CoA + Hexanoyl-CoA (n-C6:0CoA) <=> 3-Oxooctanoyl-CoA + CoA in the cytosol. Acetyl-CoA C-acyltransferase (hexanoyl-CoA) (r) (EC 2.3.1.9), encoded by WP_092064047.1.
- 3-Oxooctanoyl-CoA + H+ + NADH <=> (S)-3-Hydroxyoctanoyl-CoA + NAD+ in the cytosol. 3-hydroxyacyl-CoA dehydrogenase (3-oxooctanoyl-CoA) (EC 1.1.1.35), encoded by WP_092066550.1.
- (S)-3-Hydroxyoctanoyl-CoA + NAD+ => 3-Oxooctanoyl-CoA + H+ + NADH in the cytosol. 3-hydroxyacyl-CoA dehydrogenase (3-oxooctanoyl-CoA) (EC 1.1.1.35), encoded by WP_092059497.1 or WP_092066758.1.
- Acetyl-CoA + Octanoyl-CoA (n-C8:0CoA) <=> 3-Oxodecanoyl-CoA + CoA in the cytosol. Acetyl-CoA C-acyltransferase (octanoyl-CoA) (r) (EC 2.3.1.9), encoded by WP_092064047.1.
- 3-Oxodecanoyl-CoA + H+ + NADH <=> (S)-3-Hydroxydecanoyl-CoA + NAD+ in the cytosol. 3-hydroxyacyl-CoA dehydrogenase (3-oxodecanoyl-CoA) (EC 1.1.1.35), encoded by WP_092066550.1.
- (S)-3-Hydroxydecanoyl-CoA <=> Trans-Dec-2-enoyl-CoA + H2O in the cytosol. 3-hydroxyacyl-CoA dehydratase (3-hydroxydecanoyl-CoA) (EC 4.2.1.74), encoded by WP_092059499.1 or WP_092063854.1 or WP_092065594.1.
- Decanoyl-CoA (n-C10:0CoA) + FAD <=> Trans-Dec-2-enoyl-CoA + FADH2 in the cytosol. Acyl-CoA dehydrogenase (decanoyl-CoA) (EC 1.3.99.3), encoded by WP_092063014.1 or WP_092064041.1.
- (S)-3-Hydroxydecanoyl-CoA + NAD+ => 3-Oxodecanoyl-CoA + H+ + NADH in the cytosol. 3-hydroxyacyl-CoA dehydrogenase (3-oxodecanoyl-CoA) (EC 1.1.1.35), encoded by WP_092059497.1 or WP_092066758.1.
- 3-Oxododecanoyl-CoA + CoA => Acetyl-CoA + Decanoyl-CoA (n-C10:0CoA) in the cytosol. Acetyl-CoA C-acyltransferase (decanoyl-CoA) (r) (EC 2.3.1.9), encoded by WP_092064047.1.
- Acetyl-CoA + Dodecanoyl-CoA (n-C12:0CoA) <=> 3-Oxotetradecanoyl-CoA + CoA in the cytosol. Acetyl-CoA C-acyltransferase (dodecanoyl-CoA) (r) (EC 2.3.1.9), encoded by WP_092064047.1.
- 3-Oxotetradecanoyl-CoA + H+ + NADH <=> (S)-3-Hydroxytetradecanoyl-CoA + NAD+ in the cytosol. 3-hydroxyacyl-CoA dehydrogenase (3-oxotetradecanoyl-CoA) (EC 1.1.1.35), encoded by WP_092066550.1.
- (S)-3-Hydroxytetradecanoyl-CoA + NAD+ => 3-Oxotetradecanoyl-CoA + H+ + NADH in the cytosol. 3-hydroxyacyl-CoA dehydrogenase (3-oxotetradecanoyl-CoA) (EC 1.1.1.35), encoded by WP_092059497.1 or WP_092066758.1.
- Acetyl-CoA + Tetradecanoyl-CoA (n-C14:0CoA) <=> 3-Oxohexadecanoyl-CoA + CoA in the cytosol. Acetyl-CoA C-acyltransferase (tetradecanoyl-CoA) (r) (EC 2.3.1.9), encoded by WP_092064047.1.
- 3-Oxohexadecanoyl-CoA + H+ + NADH <=> (S)-3-Hydroxyhexadecanoyl-CoA + NAD+ in the cytosol. 3-hydroxyacyl-CoA dehydrogenase (3-oxohexadecanoyl-CoA) (EC 1.1.1.35), encoded by WP_092066550.1.
- (S)-3-Hydroxyhexadecanoyl-CoA + NAD+ => 3-Oxohexadecanoyl-CoA + H+ + NADH in the cytosol. 3-hydroxyacyl-CoA dehydrogenase (3-oxohexadecanoyl-CoA) (EC 1.1.1.35), encoded by WP_092059497.1 or WP_092066758.1.
- 3-Oxooctadecanoyl-CoA + CoA <=> Acetyl-CoA + Palmitoyl-CoA (n-C16:0CoA) in the cytosol. Acetyl-CoA acyltransferase (hexadecanoyl-CoA), (r), encoded by WP_092064047.1.
- Acetyl-CoA + ATP + Bicarbonate => ADP + H+ + Malonyl-CoA + Phosphate in the cytosol. Acetyl-CoA carboxylase (EC 6.4.1.2), encoded by WP_092060424.1 and WP_092060426.1 and WP_092064451.1 and WP_092065479.1.
- Acyl carrier protein + Malonyl-CoA <=> CoA + Malonyl-[acyl-carrier protein] in the cytosol. Malonyl-CoA-ACP transacylase (EC 2.3.1.86), encoded by WP_092060605.1 or (WP_092060605.1 and WP_092060607.1).
- Acetoacetyl-ACP + 14 H+ + 4 Malonyl-[acyl-carrier protein] + 10 NADPH => 4 Acyl carrier protein + 4 CO2 + Dodecanoyl-ACP (n-C12:0ACP) + 5 H2O + 10 NADP+ in the cytosol. Fatty acid biosynthesis (n-C12:0), encoded by (WP_092060362.1 and WP_092060611.1 and WP_092061013.1 and WP_092061342.1) or (WP_092060362.1 and WP_092060611.1 and WP_092061342.1 and WP_092065970.1) or (WP_092060362.1 and WP_092061013.1 and WP_092061342.1 and WP_092065972.1) or (WP_092060362.1 and WP_092061342.1 and WP_092065970.1 and WP_092065972.1).
- Acyl carrier protein + Acetyl-CoA <=> Acetyl-ACP + CoA in the cytosol. Acetyl-CoA ACP transacylase (EC 2.3.1.86), encoded by WP_092060611.1 or WP_092060672.1 or WP_092065972.1 or (WP_092060607.1 and WP_092060672.1).
- Acetyl-ACP + H+ + Malonyl-[acyl-carrier protein] => Acyl carrier protein + Acetoacetyl-ACP + CO2 in the cytosol. Beta-ketoacyl-ACP synthase (EC 2.3.1.86), encoded by WP_092059717.1 or WP_092060611.1 or WP_092060672.1 or WP_092065972.1.
- Acetoacetyl-ACP + 17 H+ + 5 Malonyl-[acyl-carrier protein] + 12 NADPH => 5 Acyl carrier protein + 5 CO2 + 6 H2O + Myristoyl-ACP (n-C14:0ACP) + 12 NADP+ in the cytosol. Fatty acid biosynthesis (n-C14:0), encoded by (WP_092060362.1 and WP_092060611.1 and WP_092061013.1 and WP_092061342.1) or (WP_092060362.1 and WP_092060611.1 and WP_092061342.1 and WP_092065970.1) or (WP_092060362.1 and WP_092061013.1 and WP_092061342.1 and WP_092065972.1) or (WP_092060362.1 and WP_092061342.1 and WP_092065970.1 and WP_092065972.1).
- Acetoacetyl-ACP + 16 H+ + 5 Malonyl-[acyl-carrier protein] + 11 NADPH => 5 Acyl carrier protein + 5 CO2 + 6 H2O + 11 NADP+ + Cis-tetradec-7-enoyl-[acyl-carrier protein] (n-C14:1) in the cytosol. Fatty acid biosynthesis (n-C14:1), encoded by WP_092060362.1 and WP_092061013.1 and WP_092061342.1 and WP_092065970.1 and WP_092065972.1.
- Acetoacetyl-ACP + 20 H+ + 6 Malonyl-[acyl-carrier protein] + 14 NADPH => 6 Acyl carrier protein + 6 CO2 + 7 H2O + 14 NADP+ + Palmitoyl-ACP (n-C16:0ACP) in the cytosol. Fatty acid biosynthesis (n-C16:0), encoded by (WP_092060362.1 and WP_092060611.1 and WP_092061013.1 and WP_092061342.1) or (WP_092060362.1 and WP_092060611.1 and WP_092061342.1 and WP_092065970.1) or (WP_092060362.1 and WP_092061013.1 and WP_092061342.1 and WP_092065972.1) or (WP_092060362.1 and WP_092061342.1 and WP_092065970.1 and WP_092065972.1).
- Acetoacetyl-ACP + 19 H+ + 6 Malonyl-[acyl-carrier protein] + 13 NADPH => 6 Acyl carrier protein + 6 CO2 + 7 H2O + Cis-hexadec-9-enoyl-[acyl-carrier protein] (n-C16:1) + 13 NADP+ in the cytosol. Fatty acid biosynthesis (n-C16:1), encoded by WP_092060362.1 and WP_092061013.1 and WP_092061342.1 and WP_092065970.1 and WP_092065972.1.
- Acetoacetyl-ACP + 22 H+ + 7 Malonyl-[acyl-carrier protein] + 15 NADPH => 7 Acyl carrier protein + 7 CO2 + 8 H2O + 15 NADP+ + Cis-octadec-11-enoyl-[acyl-carrier protein] (n-C18:1) in the cytosol. Fatty acid biosynthesis (n-C18:1), encoded by WP_092060362.1 and WP_092060611.1 and WP_092061013.1 and WP_092061342.1 and WP_092065970.1 and WP_092065972.1.
- Dodecanoyl-ACP (n-C12:0ACP) + 2 H+ + Malonyl-[acyl-carrier protein] + NADPH => (R)-3-Hydroxytetradecanoyl-[acyl-carrier protein] + Acyl carrier protein + CO2 + NADP+ in the cytosol. 3-hydroxy-myristoyl-ACP synthesis, encoded by (WP_092060611.1 and WP_092061342.1) or (WP_092061342.1 and WP_092065972.1).
- Acetyl-CoA + H+ + Malonyl-[acyl-carrier protein] => Acetoacetyl-ACP + CO2 + CoA in the cytosol. Beta-ketoacyl-ACP synthase (2) (EC 2.3.1.180), encoded by WP_092060611.1 or WP_092060672.1.
- H+ + Malonyl-[acyl-carrier protein] => Acetyl-ACP + CO2 in the cytosol. Malonyl-ACP decarboxylase (EC 4.1.1.87), encoded by WP_092059717.1 or WP_092060611.1 or WP_092060672.1 or WP_092065972.1.
- H2O + 0.02 CDPdiacylglycerol (E coli) => CMP + 2 H+ + 0.02 Phosphatidate (E.coli) in the cytosol. CDP-Diacylglycerol pyrophostatase (Ecoli), no gene assigned.
- CTP + H+ + 0.02 Phosphatidate (E.coli) <=> Diphosphate + 0.02 CDPdiacylglycerol (E coli) in the cytosol. CDP-Diacylglycerol synthetase (Ecoli), encoded by WP_092060530.1.
- 3-Oxododecanoyl-CoA + H+ + NADH <=> (S)-3-Hydroxydodecanoyl-CoA + NAD+ in the cytosol. 3-hydroxyacyl-CoA dehydrogenase (3-oxododecanoyl-CoA) (EC 1.1.1.35), encoded by WP_092066550.1.
- (S)-3-Hydroxydodecanoyl-CoA + NAD+ => 3-Oxododecanoyl-CoA + H+ + NADH in the cytosol. 3-hydroxyacyl-CoA dehydrogenase (3-oxododecanoyl-CoA) (EC 1.1.1.35), encoded by WP_092059497.1 or WP_092066758.1.
- 3-Oxooctadecanoyl-CoA + H+ + NADH <=> (S)-3-Hydroxyoctadecanoyl-CoA + NAD+ in the cytosol. 3-hydroxyacyl-CoA dehydrogenase (3-oxooctadecanoyl-CoA), peroxisomal (EC 1.1.1.35), encoded by WP_092066550.1.
- (S)-3-Hydroxyoctadecanoyl-CoA + NAD+ => 3-Oxooctadecanoyl-CoA + H+ + NADH in the cytosol. 3-hydroxyacyl-CoA dehydrogenase (3-oxooctadecanoyl-CoA) (EC 1.1.1.35), encoded by WP_092066758.1.